AGORA2 Bacteroides finegoldii ERR1022298: Fatty acid oxidation
Organism: Bacteroides finegoldii ERR1022298
3 reactions and 5 genes.

1. Acetyl Coenzyme A Carboxylase, EC 6.4.1.2
   Acetyl-CoA + ATP + Bicarbonate → ADP + H+ + Malonyl-CoA + phosphate  (cytosol)
   Genes: ERR1022298.contigs.RAST.CDS.1759
   Rhea 11311; KEGG R00742; MetaNetX MNXR95219

2. Malonyl Coenzyme A-Acp Transacylase, EC 2.3.1.85
   acyl carrier protein + Malonyl-CoA ⇌ CoA + Malonyl-[acyl-carrier protein]  (cytosol)
   Genes: ERR1022298.contigs.RAST.CDS.1932
   MetaNetX MNXR35619

3. Acetyl Coenzyme A Acp Transacylase, EC 2.3.1.38
   acyl carrier protein + Acetyl-CoA ⇌ Acetyl-ACP + CoA  (cytosol)
   Genes: ERR1022298.contigs.RAST.CDS.2460 and (ERR1022298.contigs.RAST.CDS.887 or ERR1022298.contigs.RAST.CDS.108)
   MetaNetX MNXR35617

Genes: ERR1022298.contigs.RAST.CDS.1759, ERR1022298.contigs.RAST.CDS.2460, ERR1022298.contigs.RAST.CDS.887, ERR1022298.contigs.RAST.CDS.108, ERR1022298.contigs.RAST.CDS.1932